Cell wall biosynthesis in Olsenella profusa F019501
Subsystem of AGORA2 Olsenella profusa F019501, a genome-scale metabolic model of Olsenella profusa F019501, version 2.01. It holds 50 reactions and 26 genes.
Reactions are grouped by the subsystem they have in other AGORA2 strains.

- CMP + 2 proton + Plasmenylethanolamine <-> 1-Alkenyl-2-acylglycerol + CDP-ethanolamine(1-) in the cytoplasm. R07384, encoded by g.207382.CDS.1444. MetaNetX MNXR17268.
- N-Acetyl-beta-D-mannosaminyl-1,4-N-acetyl-D- glucosaminyldiphosphoundecaprenol + 45 CDPglycerol <-> 45 CMP + 45 proton + Prenol-45n teichoic acid in the cytoplasm. CDP-glycerol polyglycerophosphate glycerophosphotransferase, no gene assigned. MetaNetX MNXR28650.
- 45 D-alanine + 45 ATP + Prenol-45n teichoic acid -> 45 AMP + 45 Water + 45 Diphosphate + Prenol-45n teichoic acid-alanine substituted in the cytoplasm. D-alanine-polyphosphoribitol ligase, encoded by g.207382.CDS.829 and g.207382.CDS.478 and g.207382.CDS.595 and g.207382.CDS.660. MetaNetX MNXR28649.
- Peptidoglycan polymer (n-1 subunits) + Prenol-45n teichoic acid-alanine substituted <-> glycerol teichoic acid (n=45), linked, D-ala substituted + Undecaprenyl phosphate in the cytoplasm. Teichoic acid D-alanine substituted export, encoded by g.207382.CDS.1748 and unknown gene. MetaNetX MNXR28654.
- UDP-N-acetyl-alpha-D-glucosamine(2-) + Undecaprenyl phosphate -> UMP + Undecaprenyl diphospho N-acetyl-glucosamine in the cytoplasm. UDP-N-acetylglucosamine:undecaprenylphosphate N-acetylglucosamine -1-phosphate transferase (EC 2.7.8.33), encoded by g.207382.CDS.1742. MetaNetX MNXR81467.
- Water + 30 UDP-N-acetyl-D-galactosamine(2-) + 30 UDPglucose <-> minor teichoic acid (acetylgalactosamine glucose phosphate, n=30) + 30 UDP + 30 UMP in the cytoplasm. Minor teichoic acid synthesis (n=30), no gene assigned. MetaNetX MNXR84311.
- UDP-N-acetylmuramoyl-L-alanyl-gamma-D-glutamyl-L-lysyl-D-alanyl-D-alanine + Undecaprenyl phosphate -> Undecaprenyl-diphospho-N-acetylmuramoyl-L-alanyl-gamma-D-glutamyl-L-lysyl-D-alanyl-D-alanine + UMP in the cytoplasm. phospho-N-acetylmuramoyl-pentapeptide-transferase (gamma-glutamate) (EC 2.7.8.13), encoded by g.207382.CDS.1444. MetaNetX MNXR55822.
- Undecaprenyl-diphospho-N-acetylmuramoyl-L-alanyl-gamma-D-glutamyl-L-lysyl-D-alanyl-D-alanine + UDP-N-acetyl-alpha-D-glucosamine(2-) -> proton + Undecaprenyl-diphospho-N-acetylmuramoyl-(N-acetylglucosamine)-L-alanyl-gamma-D-glutamyl-L-lysyl-D-alanyl-D-alanine + UDP in the cytoplasm. UDP-N-acetylglucosamine-N-acetylmuramyl-(pentapeptide)pyrophosphoryl-undecaprenol N-acetylglucosamine transferase (EC 2.4.1.227), encoded by g.207382.CDS.1267. MetaNetX MNXR55984.
- ATP + Ammonium + Undecaprenyl-diphospho-N-acetylmuramoyl-(N-acetylglucosamine)-L-alanyl-gamma-D-glutamyl-L-lysyl-D-alanyl-D-alanine -> ADP + proton + hydrogenphosphate + Undecaprenyl-diphospho-N-acetylmuramoyl-(N-acetylglucosamine)-L-alanyl-D-isoglutaminyl-L-lysyl-D-alanyl-D-alanine in the cytoplasm. glutamine synthetase (uaaGgla) (EC 6.3.1.2), encoded by g.207382.CDS.590. MetaNetX MNXR83020.
- Undecaprenyl phosphate + UDP-N-acetylmuramoyl-L-alanyl-D-glutamyl-meso-2,6-diaminopimeloyl-D-alanyl-D-alanine -> Undecaprenyl-diphospho-N-acetylmuramoyl-L-alanyl-D-glutamyl-meso-2,6-diaminopimeloyl-D-alanyl-D-alanine + UMP in the cytoplasm. phospho-N-acetylmuramoyl-pentapeptide-transferase (meso-2,6-diaminopimelate) (EC 2.7.8.13), encoded by g.207382.CDS.1444. MetaNetX MNXR4101.
- UDP-N-acetyl-alpha-D-glucosamine(2-) + Undecaprenyl-diphospho-N-acetylmuramoyl-L-alanyl-D-glutamyl-meso-2,6-diaminopimeloyl-D-alanyl-D-alanine -> proton + Undecaprenyl-diphospho-N-acetylmuramoyl-(N-acetylglucosamine)-L-ala-D-glu-meso-2,6-diaminopimeloyl-D-ala-D-ala + UDP in the cytoplasm. UDP-N-acetylglucosamine-N-acetylmuramyl-(pentapeptide)pyrophosphoryl-undecaprenol N-acetylglucosamine transferase (EC 2.4.1.227), encoded by g.207382.CDS.1267. MetaNetX MNXR55985.
- ATP + Ammonium + Undecaprenyl-diphospho-N-acetylmuramoyl-(N-acetylglucosamine)-L-ala-D-glu-meso-2,6-diaminopimeloyl-D-ala-D-ala -> ADP + proton + hydrogenphosphate + Undecaprenyl-diphospho-N-acetylmuramoyl-(N-acetylglucosamine)-L-alanyl-D-glutaminyl-meso-2,6-diaminopimeloyl-D-alanyl-D-alanine in the cytoplasm. glutamine synthetase (uaagmda) (EC 6.3.1.2), encoded by g.207382.CDS.590. MetaNetX MNXR83021.
- Peptidoglycan polymer (n-1 subunits) + proton + Undecaprenyl-diphospho-N-acetylmuramoyl-(N-acetylglucosamine)-L-ala-D-glu-meso-2,6-diaminopimeloyl-D-ala-D-ala -> Peptidoglycan polymer (n subunits) + Carbon dioxide + Undecaprenyl diphosphate in the cytoplasm. Peptidoglycan subunit synthesis, encoded by g.207382.CDS.959. MetaNetX MNXR67415.
- Water + Undecaprenyl diphosphate -> proton + hydrogenphosphate + Undecaprenyl phosphate in the cytoplasm. undecaprenyl-diphosphatase (EC 3.6.1.27), encoded by g.207382.CDS.600. MetaNetX MNXR55989.
- Peptidoglycan polymer (n-1 subunits) + Prenol-45n teichoic acid-glucose substituted <-> glycerol teichoic acid (n=45), linked, glucose substituted + Undecaprenyl phosphate in the cytoplasm. Teichoic acid glucose substituted export, encoded by g.207382.CDS.1748 and unknown gene. MetaNetX MNXR28653.
- Peptidoglycan polymer (n-1 subunits) + Prenol-45n teichoic acid <-> glycerol teichoic acid (n=45), linked, unsubstituted + Undecaprenyl phosphate in the cytoplasm. Teichoic acid unsubstituted export, encoded by g.207382.CDS.1748 and unknown gene. MetaNetX MNXR28652.
- Prenol-45n teichoic acid + 45 UDPglucose <-> 45 proton + Prenol-45n teichoic acid-glucose substituted + 45 UDP in the cytoplasm. Polyglycerol-phosphate alpha-glucosyltransferase, no gene assigned. MetaNetX MNXR80491.
- Ethanolamine -> Acetaldehyde + Ammonium in the cytoplasm. Ethanolamine ammonia-lyase (EC 4.3.1.7), encoded by g.207382.CDS.2258. Rhea 15316; KEGG R00749; MetaNetX MNXR97968.
- Acetyl-CoA + D-Glucosamine 1-phosphate -> N-Acetyl-D-glucosamine 1-phosphate + Coenzyme A + proton in the cytoplasm. glucosamine-1-phosphate N-acetyltransferase (EC 2.3.1.157), encoded by g.207382.CDS.625 and g.207382.CDS.625. MetaNetX MNXR2417.
- ATP + Ammonium + Undecaprenyl-diphospho-N-acetylmuramoyl-(N-acetylglucosamine)-L-alanyl-D-glutamyl-L-lysyl-D-alanyl-D-alanine -> ADP + proton + hydrogenphosphate + Undecaprenyl-diphospho-N-acetylmuramoyl-(N-acetylglucosamine)-L-alanyl-D-glutaminyl-L-lysyl-D-alanyl-D-alanine in the cytoplasm. glutamine synthetase (uaaAgld) (EC 6.3.1.2), encoded by g.207382.CDS.590. MetaNetX MNXR83019.
- Glycerol 3-phosphate + fa6coa,Iso-C16:0 CoA Isohexadecanoyl-CoA <-> 1-hexadecanoyl-sn-glycerol 3-phosphate + Coenzyme A in the cytoplasm. Hexadecanoyl(palmitoyl)-glycerol-3-phosphate O-acyltransferase, encoded by (g.207382.CDS.1526 or g.207382.CDS.921) and g.207382.CDS.364. MetaNetX MNXR80496.
- D-Glucosamine 1-phosphate <-> D-Glucosamine 6-phosphate in the cytoplasm. phosphoglucosamine mutase (EC 5.4.2.10), encoded by g.207382.CDS.2145 or g.207382.CDS.643. MetaNetX MNXR4183.
- Glycerol 3-phosphate + Stearoyl-CoA (n-C18:0CoA) -> 1-octadecanoyl-sn-glycerol 3-phosphate + Coenzyme A in the cytoplasm. Stearoyl-glycerol-3-phosphate O-acyltransferase, encoded by (g.207382.CDS.921 or g.207382.CDS.1526) and g.207382.CDS.364. MetaNetX MNXR92341.
- Glycerol 3-phosphate + Tetradecanoyl-CoA (n-C14:0CoA) <-> 1-tetradecanoyl-sn-glycerol 3-phosphate + Coenzyme A in the cytoplasm. Tetradecanoyl-CoA(myristoyl)-glycerol-3-phosphate O-acyltransferase, encoded by g.207382.CDS.364 and (g.207382.CDS.921 or g.207382.CDS.1526). MetaNetX MNXR28660.
- dTDP-4-dehydro-6-deoxy-alpha-D-glucose(2-) -> dTDP-4-dehydro-6-deoxy-L-mannose(2-) in the cytoplasm. DTDP-4-Dehydrorhamnose 3, 5-Epimerase (EC 5.1.3.13), encoded by g.207382.CDS.1563. MetaNetX MNXR74752.
- 24 D-alanine + 24 ATP + Myristoyllipoteichoic acid (n=24), linked, unsubstituted -> 24 AMP + 24 Water + Myristoyllipoteichoic acid (n=24), linked, D-alanine substituted + 24 Diphosphate in the cytoplasm. Myristoyl-lipoteichoic acid synthesis n=24 unlinked D-alanine substituted, encoded by g.207382.CDS.478. MetaNetX MNXR94336.
- 24 D-alanine + 24 ATP + Palmitoyllipoteichoic acid (n=24), linked, unsubstituted -> 24 AMP + 24 Water + Palmitoyllipoteichoic acid (n=24), linked, D-alanine substituted + 24 Diphosphate in the cytoplasm. Palmitoyl-lipoteichoic acid synthesis n=24 unlinked D-alanine substituted, encoded by g.207382.CDS.478. MetaNetX MNXR28773.
- 24 D-alanine + 24 ATP + Stearoyllipoteichoic acid (n=24), linked, unsubstituted -> 24 AMP + 24 Water + 24 Diphosphate + Stearoyllipoteichoic acid (n=24), linked, D-alanine substituted in the cytoplasm. Stearoyl-lipoteichoic acid synthesis n=24 unlinked D-alanine substituted, encoded by g.207382.CDS.478. MetaNetX MNXR28775.
- Anteisopentadecanoyllipoteichoic acid (n=24), linked, unsubstituted + 24 D-alanine + 24 ATP -> Anteisopentadecanoyllipoteichoic acid (n=24), linked, D-alanine substituted + 24 AMP + 24 Water + 24 Diphosphate in the cytoplasm. Anteisopentadecanoyl-lipoteichoic acid synthesis n=24 unlinked D-alanine substituted, encoded by g.207382.CDS.478. MetaNetX MNXR80543.
- Anteisoheptadecanoyllipoteichoic acid (n=24), linked, unsubstituted + 24 D-alanine + 24 ATP -> Anteisoheptadecanoyllipoteichoic acid (n=24), linked, D-alanine substituted + 24 AMP + 24 Water + 24 Diphosphate in the cytoplasm. Anteisoheptadecanoyl-lipoteichoic acid synthesis n=24 unlinked D-alanine substituted, encoded by g.207382.CDS.478. MetaNetX MNXR28777.
- 24 D-alanine + 24 ATP + Isotetradecanoyllipoteichoic acid (n=24), linked, unsubstituted -> 24 AMP + 24 Water + Isotetradecanoyllipoteichoic acid (n=24), linked, D-alanine substituted + 24 Diphosphate in the cytoplasm. Isotetradecanoyl-lipoteichoic acid synthesis n=24 unlinked D-alanine substituted, encoded by g.207382.CDS.478. MetaNetX MNXR28778.
- 24 D-alanine + 24 ATP + Isopentadecanoyllipoteichoic acid (n=24), linked, unsubstituted -> 24 AMP + 24 Water + Isopentadecanoyllipoteichoic acid (n=24), linked, D-alanine substituted + 24 Diphosphate in the cytoplasm. Isopentadecanoyl-lipoteichoic acid synthesis n=24 unlinked D-alanine substituted, encoded by g.207382.CDS.478. MetaNetX MNXR28779.
- 24 D-alanine + 24 ATP + Isohexadecanoyllipoteichoic acid (n=24), linked, unsubstituted -> 24 AMP + 24 Water + Isohexadecanoyllipoteichoic acid (n=24), linked, D-alanine substituted + 24 Diphosphate in the cytoplasm. Isohexadecanoyl-lipoteichoic acid synthesis n=24 unlinked D-alanine substituted, encoded by g.207382.CDS.478. MetaNetX MNXR28781.
- 24 D-alanine + 24 ATP + Isoheptadecanoyllipoteichoic acid (n=24), linked, unsubstituted -> 24 AMP + 24 Water + Isoheptadecanoyllipoteichoic acid (n=24), linked, D-alanine substituted + 24 Diphosphate in the cytoplasm. Isoheptadecanoyl-lipoteichoic acid synthesis n=24 unlinked D-alanine substituted, encoded by g.207382.CDS.478. MetaNetX MNXR28776.
- Myristoyllipoteichoic acid (n=24), linked, unsubstituted + 24 UDP-N-acetyl-alpha-D-glucosamine(2-) <-> 24 proton + Myristoyllipoteichoic acid (n=24), linked, N-acetyl-D-glucosamine + 24 UDP in the cytoplasm. myristoyl-lipoteichoic acid synthesis (n=24), linked, N-acetylglucosamine substituted (EC 2.7.8.-), encoded by g.207382.CDS.1742. MetaNetX MNXR67455.
- Palmitoyllipoteichoic acid (n=24), linked, unsubstituted + 24 UDP-N-acetyl-alpha-D-glucosamine(2-) <-> 24 proton + Palmitoyllipoteichoic acid (n=24), linked, N-acetyl-D-glucosamine + 24 UDP in the cytoplasm. palmitoyl-lipoteichoic acid synthesis (n=24), linked, N-acetylglucosamine substituted (EC 2.7.8.-), encoded by g.207382.CDS.1742. MetaNetX MNXR67454.
- Stearoyllipoteichoic acid (n=24), linked, unsubstituted + 24 UDP-N-acetyl-alpha-D-glucosamine(2-) <-> 24 proton + Stearoyllipoteichoic acid (n=24), linked, N-acetyl-D-glucosamine + 24 UDP in the cytoplasm. stearoyl-lipoteichoic acid synthesis (n=24), linked, N-acetylglucosamine substituted (EC 2.7.8.-), encoded by g.207382.CDS.1742. MetaNetX MNXR67456.
- Anteisopentadecanoyllipoteichoic acid (n=24), linked, unsubstituted + 24 UDP-N-acetyl-alpha-D-glucosamine(2-) <-> Anteisopentadecanoyllipoteichoic acid (n=24), linked, N-acetyl-D-glucosamine + 24 proton + 24 UDP in the cytoplasm. anteisopentadecanoyl-lipoteichoic acid synthesis (n=24), linked, N-acetylglucosamine substituted (EC 2.7.8.-), encoded by g.207382.CDS.1742. MetaNetX MNXR67461.
- Anteisoheptadecanoyllipoteichoic acid (n=24), linked, unsubstituted + 24 UDP-N-acetyl-alpha-D-glucosamine(2-) <-> Anteisoheptadecanoyllipoteichoic acid (n=24), linked, N-acetyl-D-glucosamine + 24 proton + 24 UDP in the cytoplasm. anteisoheptadecanoyl-lipoteichoic acid synthesis (n=24), linked, N-acetylglucosamine substituted (EC 2.7.8.-), encoded by g.207382.CDS.1742. MetaNetX MNXR67458.
- Isotetradecanoyllipoteichoic acid (n=24), linked, unsubstituted + 24 UDP-N-acetyl-alpha-D-glucosamine(2-) <-> 24 proton + Isotetradecanoyllipoteichoic acid (n=24), linked, N-acetyl-D-glucosamine + 24 UDP in the cytoplasm. isotetradecanoyl-lipoteichoic acid synthesis (n=24), linked, N-acetylglucosamine substituted (EC 2.7.8.-), encoded by g.207382.CDS.1742. MetaNetX MNXR67459.
- Isopentadecanoyllipoteichoic acid (n=24), linked, unsubstituted + 24 UDP-N-acetyl-alpha-D-glucosamine(2-) <-> 24 proton + Isopentadecanoyllipoteichoic acid (n=24), linked, N-acetyl-D-glucosamine + 24 UDP in the cytoplasm. isopentadecanoyl-lipoteichoic acid synthesis (n=24), linked, N-acetylglucosamine substituted (EC 2.7.8.-), encoded by g.207382.CDS.1742. MetaNetX MNXR67460.
- Isohexadecanoyllipoteichoic acid (n=24), linked, unsubstituted + 24 UDP-N-acetyl-alpha-D-glucosamine(2-) <-> 24 proton + Isohexadecanoyllipoteichoic acid (n=24), linked, N-acetyl-D-glucosamine + 24 UDP in the cytoplasm. isohexadecanoyl-lipoteichoic acid synthesis (n=24), linked, N-acetylglucosamine substituted (EC 2.7.8.-), encoded by g.207382.CDS.1742. MetaNetX MNXR67462.
- Isoheptadecanoyllipoteichoic acid (n=24), linked, unsubstituted + 24 UDP-N-acetyl-alpha-D-glucosamine(2-) <-> 24 proton + Isoheptadecanoyllipoteichoic acid (n=24), linked, N-acetyl-D-glucosamine + 24 UDP in the cytoplasm. isoheptadecanoyl-lipoteichoic acid synthesis (n=24), linked, N-acetylglucosamine substituted (EC 2.7.8.-), encoded by g.207382.CDS.1742. MetaNetX MNXR67457.
- proton + Nicotinamide adenine dinucleotide phosphate - reduced + UDP-N-acetyl-3-O-(1-carboxyvinyl)-D-glucosamine -> Nicotinamide adenine dinucleotide phosphate + UDP-N-acetylmuramate in the cytoplasm. UDP-N-acetylenolpyruvoylglucosamine reductase (EC 1.1.1.158), encoded by g.207382.CDS.305 or g.207382.CDS.1497. MetaNetX MNXR55988.
- L-alanine + ATP + UDP-N-acetylmuramate -> ADP + proton + hydrogenphosphate + UDP-N-acetylmuramoyl-L-alanine in the cytoplasm. UDP-N-acetylmuramoyl-L-alanine synthetase (EC 6.3.2.8), encoded by g.207382.CDS.1714. MetaNetX MNXR55986.
- ATP + D-Glutamate + UDP-N-acetylmuramoyl-L-alanine -> ADP + proton + hydrogenphosphate + UDP-N-acetylmuramoyl-L-alanyl-D-glutamate in the cytoplasm. UDP-N-acetylmuramoyl-L-alanyl-D-glutamate synthetase (EC 6.3.2.9), encoded by g.207382.CDS.1085. MetaNetX MNXR5205.
- meso-2,6-Diaminoheptanedioate + ATP + UDP-N-acetylmuramoyl-L-alanyl-D-glutamate -> ADP + proton + hydrogenphosphate + UDP-N-acetylmuramoyl-L-alanyl-D-gamma-glutamyl-meso-2,6-diaminopimelate in the cytoplasm. UDP-N-acetylmuramoyl-L-alanyl-D-glutamyl-meso-2,6-diaminopimelate synthetase (EC 6.3.2.13), encoded by g.207382.CDS.2155. MetaNetX MNXR5186.
- D-Alanyl-D-alanine + ATP + UDP-N-acetylmuramoyl-L-alanyl-D-gamma-glutamyl-meso-2,6-diaminopimelate -> ADP + proton + hydrogenphosphate + UDP-N-acetylmuramoyl-L-alanyl-D-glutamyl-meso-2,6-diaminopimeloyl-D-alanyl-D-alanine in the cytoplasm. UDP-N-acetylmuramoyl-L-alanyl-D-glutamyl-meso-2,6-diaminopimeloyl-D-alanyl-D-alanine synthetase (EC 6.3.2.15), encoded by g.207382.CDS.1465. MetaNetX MNXR5251.
- Farnesyl diphosphate + 8 Isopentenyl diphosphate -> 8 Diphosphate + Undecaprenyl diphosphate in the cytoplasm. Undecaprenyl diphosphate synthase (EC 2.5.1.31), no gene assigned. MetaNetX MNXR55990.
- 2-Octaprenyl-6-methoxy-1,4-benzoquinone + S-Adenosyl-L-methionine -> 2-Octaprenyl-3-methyl-6-methoxy-1,4-benzoquinone + S-Adenosyl-L-homocysteine + proton in the cytoplasm. URFGTT (EC 2.1.1.-), encoded by g.207382.CDS.1326. MetaNetX MNXR56039.

Genes: g.207382.CDS.1742, g.207382.CDS.829, g.207382.CDS.478, g.207382.CDS.595, g.207382.CDS.660, g.207382.CDS.1444, g.207382.CDS.2258, g.207382.CDS.625, g.207382.CDS.590, g.207382.CDS.1526, g.207382.CDS.921, g.207382.CDS.364, g.207382.CDS.959, g.207382.CDS.2145, g.207382.CDS.643, g.207382.CDS.1563, g.207382.CDS.1748, g.207382.CDS.2155, g.207382.CDS.1267, g.207382.CDS.1085, g.207382.CDS.1714, g.207382.CDS.305, g.207382.CDS.1497, g.207382.CDS.600, g.207382.CDS.1465, g.207382.CDS.1326